Organism: Roseateles chitinivorans. Proteins placed by automatic annotation (unreviewed entries).

Sub-pathway: FAD from FMN
Step 1 of 1: FAD synthase (EC 2.7.7.2); riboflavin kinase (EC 2.7.1.26). Genes: CS062_14130 (A0A2G9C840)
  FMN + ATP + H(+) = FAD + diphosphate [RHEA:17237]
  riboflavin + ATP = FMN + ADP + H(+) [RHEA:14357]

Pathway: FAD biosynthesis (cofactor biosynthesis) in Roseateles chitinivorans.
